Starch and sucrose metabolism - Mycobacteroides abscessus subsp. massiliense CCUG 48898 = JCM 15300
KEGG pathway mabl00500
Organism: Mycobacteroides abscessus subsp. massiliense CCUG 48898 = JCM 15300 (Prokaryotes > Bacteria > Actinomycetota > Mycobacteroides)
Derived from the reference map by orthology, which does not show that the pathway is active here.
Class: Metabolism > Carbohydrate metabolism

[Glycogen biosynthesis, glucose-1P => glycogen/starch (module M00854, complete in this genome)]
Step 1: D-Glucose 1-phosphate => UDP-glucose. UTP + D-Glucose 1-phosphate <=> Diphosphate + UDP-glucose (R00289, EC 2.7.7.9). Catalysed by UTP--glucose-1-phosphate uridylyltransferase: MMASJCM_1113.
Step 2: UDP-glucose => Amylose. UDP-glucose + Amylose <=> UDP + Amylose (R00292, EC 2.4.1.11). Catalysed by glycogen synthase: MMASJCM_3366.
Step 3: From the substrate of step 1: D-Glucose 1-phosphate => ADP-glucose. ATP + D-Glucose 1-phosphate <=> Diphosphate + ADP-glucose (R00948, EC 2.7.7.27). Catalysed by glucose-1-phosphate adenylyltransferase: MMASJCM_1380.
Step 4: ADP-glucose => Amylose. Reaction R02421. No gene is listed for this step.
Step 5: Amylose <=> Starch (R02110, EC 2.4.1.18). Catalysed by 1,4-alpha-glucan branching enzyme: MMASJCM_1486; 1,4-alpha-glucan branching enzyme: MMASJCM_3365.

[Glycogen degradation, glycogen => glucose-6P (module M00855, partly present)]
Step 1: Starch => D-Glucose 1-phosphate. Starch + Orthophosphate <=> Amylose + D-Glucose 1-phosphate (R02111, EC 2.4.1.1). Catalysed by glycogen phosphorylase: MMASJCM_1488, MMASJCM_1772.
Step 2: D-Glucose 1-phosphate <=> D-Glucose 6-phosphate (R08639, EC 5.4.2.2). Catalysed by phosphoglucomutase: MMASJCM_3458.

[Further reactions]
* Starch => Maltodextrin. Starch + n H2O <=> (n+1) Maltodextrin (R11261, EC 3.2.1.68). Catalysed by isoamylase: MMASJCM_2656.
* alpha,alpha-Trehalose => D-Glucose. alpha,alpha-Trehalose + H2O <=> 2 D-Glucose (R00010, EC 3.2.1.28). Catalysed by alpha,alpha-trehalase: MMASJCM_1666.
* D-Glucose 6-phosphate <=> D-Fructose 6-phosphate (R00771, EC 5.3.1.9). Catalysed by glucose-6-phosphate isomerase: MMASJCM_1075.
* UDP-glucose + D-Glucose 6-phosphate => alpha,alpha'-Trehalose 6-phosphate. UDP-glucose + alpha-D-Glucose 6-phosphate <=> UDP + alpha,alpha'-Trehalose 6-phosphate (R02737, EC 2.4.1.15). Catalysed by trehalose 6-phosphate synthase: MMASJCM_4230.
* D-Glucose 1-phosphate + ADP-glucose => alpha-Maltose 1-phosphate. ADP-glucose + D-Glucose 1-phosphate <=> ADP + alpha-Maltose 1-phosphate (R11530, EC 2.4.1.342). Catalysed by alpha-maltose-1-phosphate synthase: MMASJCM_1379.
* alpha-Maltose 1-phosphate => Amylose. alpha-Maltose 1-phosphate + Amylose(n) <=> Orthophosphate + Amylose(n+2) (R09994, EC 2.4.99.16). Catalysed by starch synthase (maltosyl-transferring): MMASJCM_1487.
* Cellobiose => D-Glucose. Cellobiose + H2O <=> 2 D-Glucose (R00306, EC 3.2.1.21). Catalysed by beta-glucosidase: MMASJCM_3197.
* Cellodextrin => Cellobiose + D-Glucose. Cellodextrin + (n-2) H2O <=> (n-2) D-Glucose + Cellobiose (R02887, EC 3.2.1.21). Catalysed by beta-glucosidase: MMASJCM_3197.
* Maltose => D-Glucose. Maltose + H2O <=> 2 D-Glucose (R00028, EC 3.2.1.20). Catalysed by alpha-glucosidase: MMASJCM_1587.
* Sucrose => D-Glucose + D-Fructose. Sucrose + H2O <=> D-Fructose + D-Glucose (R00801, EC 3.2.1.20). Catalysed by alpha-glucosidase: MMASJCM_1587.
* D-Fructose => D-Fructose 6-phosphate. ATP + D-Fructose <=> ADP + D-Fructose 6-phosphate (R00760, EC 2.7.1.4). Catalysed by fructokinase: MMASJCM_0351.
* beta-D-Glucoside => D-Glucose. beta-D-Glucoside + H2O <=> D-Glucose + ROH (R03527, EC 3.2.1.21). Catalysed by beta-glucosidase: MMASJCM_3197.

[Other genes on the map]
* MMASJCM_4837: endoglucanase

[Modules complete in this genome]
* Glycogen biosynthesis, glucose-1P => glycogen/starch (M00854)
